Ubiquinone biosynthesis in Vibrio casei

Class: Cofactor biosynthesis. Proteins placed by automatic annotation (unreviewed entries).

Member: chorismate lyase (EC 4.1.3.40). Genes: ubiC (CIK83_00080, A0A368LKV9)
  chorismate = 4-hydroxybenzoate + pyruvate [RHEA:16505]
Member: 4-hydroxybenzoate polyprenyltransferase (EC 2.5.1.39). Genes: ubiA (CIK83_00075, A0A368LJS4)
  all-trans-octaprenyl diphosphate + 4-hydroxybenzoate = 4-hydroxy-3-(all-trans-octaprenyl)benzoate + diphosphate [RHEA:27782]
Member: 2-methoxy-6-polyprenyl-1,4-benzoquinol methylase (EC 2.1.1.201); demethylmenaquinone methyltransferase (EC 2.1.1.163). Genes: ubiE (CIK83_00720, A0A368LK25)
  a 2-methoxy-6-(all-trans-polyprenyl)benzene-1,4-diol + S-adenosyl-L-methionine = a 5-methoxy-2-methyl-3-(all-trans-polyprenyl)benzene-1,4-diol + S-adenosyl-L-homocysteine + H(+) [RHEA:28286]
  a 2-demethylmenaquinol + S-adenosyl-L-methionine = a menaquinol + S-adenosyl-L-homocysteine + H(+) [RHEA:42640]
Member: 3-demethylubiquinol 3-O-methyltransferase (EC 2.1.1.64); 2-polyprenyl-6-hydroxyphenol methylase (EC 2.1.1.222). Genes: ubiG (CIK83_06650, A0A368LN66)
  a 3-demethylubiquinol + S-adenosyl-L-methionine = a ubiquinol + S-adenosyl-L-homocysteine + H(+) [RHEA:44380]
  a 3-(all-trans-polyprenyl)benzene-1,2-diol + S-adenosyl-L-methionine = a 2-methoxy-6-(all-trans-polyprenyl)phenol + S-adenosyl-L-homocysteine + H(+) [RHEA:31411]
Other members. Genes: CIK83_00790 (A0A368LKA3), ubiB (CIK83_00730, A0A368LKD9), ubiJ (CIK83_00725, A0A368LKE1), ubiK (CIK83_00850, A0A368LL86), ubiT (CIK83_03500, A0A368LLH6), ubiV (CIK83_03490, A0A368LLI6), ubiU (CIK83_03495, A0A368LMK9), CIK83_09490 (A0A368LPH1), CIK83_09495 (A0A368LPH8), CIK83_08800 (A0A368LPK0)
